# Galactose metabolism - Falsirhodobacter algicola
KEGG pathway fap00052
Organism: Falsirhodobacter algicola (Prokaryotes > Bacteria > Alphaproteobacteria > Falsirhodobacter)
The steps and any description are KEGG's general ones. This genome's genes are matched to them by orthology.
Only part of this genome's gene assignments is listed here.
Class: Metabolism > Carbohydrate metabolism

[Galactonate degradation, De Ley-Doudoroff pathway, galactonate => glycerate-3P (module M00552, complete in this genome)]
1. D-Galactonate => 2-Dehydro-3-deoxy-D-galactonate. D-Galactonate <=> 2-Dehydro-3-deoxy-D-galactonate + H2O (R03033, EC 4.2.1.6). Catalysed by galactonate dehydratase: dgoD (GR316_12405).
2. 2-Dehydro-3-deoxy-D-galactonate => 2-Dehydro-3-deoxy-6-phospho-D-galactonate. ATP + 2-Dehydro-3-deoxy-D-galactonate <=> ADP + 2-Dehydro-3-deoxy-6-phospho-D-galactonate (R03387, EC 2.7.1.58). Catalysed by 2-dehydro-3-deoxygalactonokinase: GR316_12445.
3. 2-Dehydro-3-deoxy-6-phospho-D-galactonate => D-Glyceraldehyde 3-phosphate. 2-Dehydro-3-deoxy-6-phospho-D-galactonate <=> Pyruvate + D-Glyceraldehyde 3-phosphate (R01064, EC 4.1.2.21). Catalysed by 2-dehydro-3-deoxyphosphogalactonate aldolase: GR316_12450.
4. D-Glyceraldehyde 3-phosphate => 3-Phospho-D-glyceroyl phosphate. D-Glyceraldehyde 3-phosphate + Orthophosphate + NAD+ <=> 3-Phospho-D-glyceroyl phosphate + NADH + H+ (R01061, EC 1.2.1.12). Catalysed by glyceraldehyde 3-phosphate dehydrogenase (phosphorylating): gap (GR316_05335), gap (GR316_05345), GR316_05780.
5. 3-Phospho-D-glyceroyl phosphate => 3-Phospho-D-glycerate. ATP + 3-Phospho-D-glycerate <=> ADP + 3-Phospho-D-glyceroyl phosphate (R01512, EC 2.7.2.3). Catalysed by phosphoglycerate kinase: pgk (GR316_03145).

[UDP-Galf biosynthesis, UDP-Glc => UDP-Galf (module M01004, complete in this genome)]
1. UDP-glucose <=> UDP-alpha-D-galactose (R00291, EC 5.1.3.2). Catalysed by UDP-glucose 4-epimerase: GR316_01745, galE (GR316_07285).
2. UDP-alpha-D-galactose <=> UDP-alpha-D-galactofuranose (R00505, EC 5.4.99.9). Catalysed by UDP-galactopyranose mutase: GR316_07280.

[Further reactions]
* D-Galactose <=> alpha-D-Galactose (R10619, EC 5.1.3.3). Catalysed by aldose 1-epimerase: GR316_13075.
* D-Galactose => D-Galactono-1,4-lactone. D-Galactose + NAD+ <=> D-Galactono-1,4-lactone + NADH + H+ (R01094, EC 1.1.1.48). Catalysed by D-galactose 1-dehydrogenase: GR316_12410.
* D-Galactose => D-Galactono-1,4-lactone. D-Galactose + NADP+ <=> D-Galactono-1,4-lactone + NADPH + H+ (R01097, EC 1.1.1.48). Catalysed by D-galactose 1-dehydrogenase: GR316_12410.
* Lactose => alpha-D-Glucose + D-Galactose. Lactose + H2O <=> alpha-D-Glucose + D-Galactose (R01678, EC 3.2.1.23). Catalysed by beta-galactosidase: GR316_12400.
* alpha-D-Glucose <=> alpha-D-Glucose 6-phosphate. ATP + alpha-D-Glucose <=> ADP + alpha-D-Glucose 6-phosphate (R01786, EC 2.7.1.2). Catalysed by glucokinase: GR316_02500.
* Galactan => D-Galactose. Galactan + H2O <=> D-Galactose + Galactan (R01105, EC 3.2.1.23). Catalysed by beta-galactosidase: GR316_12400.
* alpha-D-Galactosyl-(1->3)-1D-myo-inositol <=> D-Galactose + myo-Inositol. alpha-D-Galactosyl-(1->3)-1D-myo-inositol + H2O <=> myo-Inositol + D-Galactose (R01194, EC 3.2.1.22). Catalysed by alpha-galactosidase: GR316_12440.
* Raffinose => Sucrose. Raffinose + H2O <=> D-Galactose + Sucrose (R01103, EC 3.2.1.22). Catalysed by alpha-galactosidase: GR316_12440.
* Sucrose => D-Glucose + D-Fructose. Sucrose + H2O <=> D-Fructose + D-Glucose (R00801, EC 3.2.1.20). Catalysed by alpha-glucosidase: GR316_02505, GR316_03910, GR316_03915, GR316_06635.
* Melibiose => D-Galactose + D-Glucose. Melibiose + H2O <=> D-Galactose + D-Glucose (R01101, EC 3.2.1.22). Catalysed by alpha-galactosidase: GR316_12440.
* Stachyose => D-Galactose + Raffinose. Stachyose + H2O <=> Raffinose + D-Galactose (R03634, EC 3.2.1.22). Catalysed by alpha-galactosidase: GR316_12440.
* D-Gal alpha 1->6D-Gal alpha 1->6D-Glucose => Melibiose + D-Galactose. D-Gal alpha 1->6D-Gal alpha 1->6D-Glucose + H2O <=> D-Galactose + Melibiose (R05549, EC 3.2.1.22). Catalysed by alpha-galactosidase: GR316_12440.
* D-Glucose 1-phosphate <=> UDP-glucose. UTP + D-Glucose 1-phosphate <=> Diphosphate + UDP-glucose (R00289, EC 2.7.7.9). Catalysed by UTP--glucose-1-phosphate uridylyltransferase: galU (GR316_07025).
* D-Glucose 1-phosphate <=> alpha-D-Glucose 6-phosphate (R00959, EC 5.4.2.2). Catalysed by phosphoglucomutase: GR316_02495.
* 3-beta-D-Galactosyl-sn-glycerol <=> Glycerol + D-Galactose. 3-beta-D-Galactosyl-sn-glycerol + H2O <=> D-Galactose + Glycerol (R01104, EC 3.2.1.22). Catalysed by alpha-galactosidase: GR316_12440.
* Epimelibiose <=> D-Mannose + D-Galactose. Epimelibiose + H2O <=> D-Mannose + D-Galactose (R01329, EC 3.2.1.22). Catalysed by alpha-galactosidase: GR316_12440.
* Melibiitol <=> D-Sorbitol + D-Galactose. Melibiitol + H2O <=> D-Sorbitol + D-Galactose (R02926, EC 3.2.1.22). Catalysed by alpha-galactosidase: GR316_12440.

[Modules complete in this genome]
* Galactonate degradation, De Ley-Doudoroff pathway, galactonate => glycerate-3P (M00552)
* UDP-Galf biosynthesis, UDP-Glc => UDP-Galf (M01004)
